Sulfur relay system - Cereibacter sphaeroides KD131
KEGG pathway rsk04122
Organism: Cereibacter sphaeroides KD131 (Prokaryotes > Bacteria > Alphaproteobacteria > Cereibacter)
Derived from the reference map by orthology, which does not show that the pathway is active here.
Class: Genetic Information Processing > Folding, sorting and degradation

## Interactions and regulation (reference wiring, genes placed by orthology)
- RSKD131_1774 [iscS]/RSKD131_1865 [iscS] activates RSKD131_1061 [TST]/RSKD131_2256 [TST].
- RSKD131_1774 [iscS]/RSKD131_1865 [iscS] activates RSKD131_0444 [tusA].
- RSKD131_2466 [moaD] activates RSKD131_2465 [MOCS2B].

## Genes
- RSKD131_1774: Cysteine desulfurase [K04487; EC 2.8.1.7]
- RSKD131_1865: Cysteine desulfurase [K04487; EC 2.8.1.7]
- RSKD131_1061: Rhodanese domain protein precursor [K01011; EC 2.8.1.1, 2.8.1.2]
- RSKD131_2256: 3-mercaptopyruvate sulfurtransferase [K01011; EC 2.8.1.1, 2.8.1.2]
- RSKD131_0444: SirA family protein [K04085; EC 2.8.1.-]
- RSKD131_0931: tRNA (5-methylaminomethyl-2-thiouridylate)-methyltransferase [K00566; EC 2.8.1.13]
- RSKD131_2465: Molybdopterin-converting factor subunit 2 [K03635; EC 2.8.1.12]
- RSKD131_1557: Molybdenum cofactor biosynthesis protein A [K03639; EC 4.1.99.22]
- RSKD131_3221: GTP cyclohydrolase subunit MoaA [K03639; EC 4.1.99.22]
- RSKD131_2466: Molybdopterin synthase subunit MoaD [K03636]
- RSKD131_0301: Molybdenum cofactor biosynthesis protein C [K03637; EC 4.6.1.17]
- RSKD131_0129: Molybdopterin adenylyltransferase [K03831; EC 2.7.7.75]
